One subsystem of EMBL GEMs Lutibacter flavus DSM 27993, a genome-scale metabolic model of Lutibacter flavus DSM 27993: 6 reactions and 7 genes.
The model file names no subsystems; reactions are grouped by the subsystem or pathway that their identifiers have in BiGG, VMH, KEGG or MetaCyc, so a group may be only a fragment of its pathway.

- Acetate + ATP <-> Acetyl phosphate + ADP in the cytosol. Acetate kinase (EC 2.7.2.15), encoded by WP_089376792.1.
- Acetyl-CoA + Phosphate <-> Acetyl phosphate + CoA in the cytosol. Phosphotransacetylase (EC 2.3.1.8), encoded by WP_089376791.1.
- Acetate + ATP + CoA -> Acetyl-CoA + AMP + Diphosphate in the cytosol. Acetyl-CoA synthetase (EC 6.2.1.1), encoded by WP_089377778.1 or WP_089378155.1.
- Reduced glutathione + D-Lactaldehyde + NAD+ <-> H+ + (R)-S-Lactoylglutathione + NADH in the cytosol. D-Lactaldehyde NAD+ oxidoreductase (glutathione-formylating), no gene assigned.
- CoA + Pyruvate -> Acetyl-CoA + Formate in the cytosol. Pyruvate formate lyase (EC 2.3.1.54), encoded by WP_089377590.1 or (WP_089377222.1 and WP_089377590.1).
- CoA + 2 Flavodoxin semi oxidized + Pyruvate -> Acetyl-CoA + CO2 + 2 Flavodoxin reduced + H+ in the cytosol. Pyruvate synthase, encoded by WP_089377284.1.

Subsystem: Pyruvate metabolism